Cell cycle organisation > cytokinesis > phragmoplast microtubule organization > microtubule-based motor protein (Kinesin-10)
Zostera marina, MapMan bin assignment (PLAZA 5.0)

Identifier: 13.4.3.4
Parent bin: Cell cycle organisation > cytokinesis > phragmoplast microtubule organization

Genes assigned to this bin (1):
- Zosma01g38080
